# Cell wall organisation > cell wall proteins > hydroxyproline-rich glycoprotein activities > extensin activities > extensin glycosylation > extensin beta-1,2-arabinosyltransferase

Organism: Beta vulgaris
Source: MapMan bin assignment (PLAZA 5.0)

Genes assigned to this bin (2):
- EL10Ac2g03493
- EL10Ac3g05175

Identifier: 21.4.1.3.3.2
Parent bin: Cell wall organisation > cell wall proteins > hydroxyproline-rich glycoprotein activities > extensin activities > extensin glycosylation
